Hydrogen sulfide biosynthesis in Aegilops tauschii subsp. strangulata

Class: Sulfur metabolism. Proteins placed by automatic annotation (unreviewed entries).

Sub-pathway: sulfite from sulfate
Step 2 of 3: adenylyl-sulfate kinase (EC 2.7.1.25). Genes: LOC109778867 (A0A453B8A9), LOC109776171 (A0A453DXY7), LOC109762288 (A0A453IPR1), AET4Gv20642600 (A0A453IQS5)
  adenosine 5'-phosphosulfate + ATP = 3'-phosphoadenylyl sulfate + ADP + H(+) [RHEA:24152]
